Metabolic network rhea_AQUAE of Aquifex aeolicus (strain VF5): one group of reactions.

- 4-hydroxy-tetrahydrodipicolinate reductase: (2S,4S)-4-hydroxy-2,3,4,5-tetrahydrodipicolinate + NADH + H(+) <=> NAD(+) + (S)-2,3,4,5-tetrahydrodipicolinate + H2O [generic compartment 1]. Genes: aq_916
- 4-hydroxy-tetrahydrodipicolinate reductase: (2S,4S)-4-hydroxy-2,3,4,5-tetrahydrodipicolinate + NADPH + H(+) <=> NADP(+) + (S)-2,3,4,5-tetrahydrodipicolinate + H2O [generic compartment 1]. Genes: aq_916
- ribonucleoside-diphosphate reductase: [thioredoxin]-dithiol + a ribonucleoside 5'-diphosphate <=> [thioredoxin]-disulfide + a 2'-deoxyribonucleoside 5'-diphosphate + H2O [generic compartment 1]. Genes: aq_094 or aq_1505
- 4-hydroxy-3-methylbut-2-enyl diphosphate reductase: 2 oxidized [2Fe-2S]-[ferredoxin] + isopentenyl diphosphate + H2O <=> 2 reduced [2Fe-2S]-[ferredoxin] + (2E)-4-hydroxy-3-methylbut-2-enyl diphosphate [generic compartment 1]. Genes: aq_1739
- 4-hydroxy-3-methylbut-2-enyl diphosphate reductase: 2 oxidized [2Fe-2S]-[ferredoxin] + dimethylallyl diphosphate + H2O <=> 2 reduced [2Fe-2S]-[ferredoxin] + (2E)-4-hydroxy-3-methylbut-2-enyl diphosphate [generic compartment 1]. Genes: aq_1739
- (E)-4-hydroxy-3-methylbut-2-enyl-diphosphate synthase (flavodoxin): reduced [flavodoxin] + 2-C-methyl-D-erythritol 2,4-cyclic diphosphate <=> oxidized [flavodoxin] + (2E)-4-hydroxy-3-methylbut-2-enyl diphosphate + H2O [generic compartment 1]. Genes: aq_1540

Group: Oxidoreductases: acting on CH or CH2 groups (EC 1.17)
